Organism: Mus musculus (translated from human by orthology)

Regulation collected from pathway and interaction resources:
1. Ar (Androgen receptor) regulates transcription of [this gene product] [HTRIdb; PMID 20610535]
2. Tp63 (Tumor protein 63) induces transcription of [this gene product] [HTRI, HTRIdb, DoRothEA confidence D; PMID 17521434]

Target: Znf541
Identifier: Q0GGX2
Protein name: Zinc finger protein 541